Cell Envelope Biosynthesis in Streptacidiphilus albus JL83
Subsystem of EMBL GEMs Streptacidiphilus albus JL83, a genome-scale metabolic model of Streptacidiphilus albus JL83. It holds 98 reactions and 53 genes.
The model file names no subsystems; reactions are grouped by the subsystem or pathway that their identifiers have in BiGG, VMH, KEGG or MetaCyc, so a group may be only a fragment of its pathway.

1. 3-oxoacyl-[acyl-carrier-protein] reductase (n-C4:0), EC 1.1.1.100
   Acetoacetyl-ACP + H+ + NADPH <=> (3R)-3-Hydroxyacyl-[acyl-carrier protein] + NADP+  (cytosol)
   Genes: WP_034086894.1 or WP_034091282.1 or WP_034092071.1

2. 3-hydroxyacyl-[acyl-carrier-protein] dehydratase (n-C4:0), EC 4.2.1.58
   (3R)-3-Hydroxyacyl-[acyl-carrier protein] => But-2-enoyl-[acyl-carrier protein] + H2O  (cytosol)

3. Enoyl-[acyl-carrier-protein] reductase (NADH) (n-C4:0), EC 2.3.1.-
   But-2-enoyl-[acyl-carrier protein] + H+ + NADH => Butyryl-ACP (n-C4:0ACP) + NAD+  (cytosol)
   Genes: WP_034091343.1

4. 3-oxoacyl-[acyl-carrier-protein] synthase (n-C6:0), EC 2.3.1.86
   Butyryl-ACP (n-C4:0ACP) + H+ + Malonyl-[acyl-carrier protein] => 3-Oxohexanoyl-[acyl-carrier protein] + Acyl carrier protein + CO2  (cytosol)
   Genes: WP_034088122.1 or WP_034089708.1 or WP_034091572.1 or WP_042438018.1 or WP_042438655.1 or WP_042438660.1

5. 3-oxoacyl-[acyl-carrier-protein] reductase (n-C6:0), EC 2.3.1.86
   3-Oxohexanoyl-[acyl-carrier protein] + H+ + NADPH <=> (R)-3-Hydroxyhexanoyl-[acyl-carrier protein] + NADP+  (cytosol)
   Genes: WP_034086894.1 or WP_034091282.1 or WP_034092071.1

6. 3-hydroxyacyl-[acyl-carrier-protein] dehydratase (n-C6:0), EC 4.2.1.59
   (R)-3-Hydroxyhexanoyl-[acyl-carrier protein] => H2O + Trans-Hex-2-enoyl-[acyl-carrier protein]  (cytosol)

7. Enoyl-[acyl-carrier-protein] reductase (NADH) (n-C6:0), EC 2.3.1.-
   H+ + NADH + Trans-Hex-2-enoyl-[acyl-carrier protein] => Hexanoyl-ACP (n-C6:0ACP) + NAD+  (cytosol)
   Genes: WP_034091343.1

8. 3-oxoacyl-[acyl-carrier-protein] synthase (n-C8:0), EC 2.3.1.86
   H+ + Hexanoyl-ACP (n-C6:0ACP) + Malonyl-[acyl-carrier protein] => 3-Oxooctanoyl-[acyl-carrier protein] + Acyl carrier protein + CO2  (cytosol)
   Genes: WP_034088122.1 or WP_034089708.1 or WP_034091572.1 or WP_042438018.1 or WP_042438655.1 or WP_042438660.1

9. 3-oxoacyl-[acyl-carrier-protein] reductase (n-C8:0), EC 2.3.1.86
   3-Oxooctanoyl-[acyl-carrier protein] + H+ + NADPH <=> (R)-3-Hydroxyoctanoyl-[acyl-carrier protein] + NADP+  (cytosol)
   Genes: WP_034086894.1 or WP_034091282.1 or WP_034092071.1

10. Acyl-[acyl-carrier-protein] synthetase (n-C14:0), EC 6.2.1.20
   Acyl carrier protein + ATP + Tetradecanoate (n-C14:0) => AMP + Myristoyl-ACP (n-C14:0ACP) + Diphosphate  (cytosol)
   Genes: WP_034087876.1 or WP_034089299.1

11. 3-oxoacyl-[acyl-carrier-protein] synthase (n-C16:0), EC 2.3.1.86
   H+ + Malonyl-[acyl-carrier protein] + Myristoyl-ACP (n-C14:0ACP) => 3-Oxohexadecanoyl-[acyl-carrier protein] + Acyl carrier protein + CO2  (cytosol)
   Genes: WP_034088122.1 or WP_034089708.1 or WP_034091572.1 or WP_042438018.1 or WP_042438655.1 or WP_042438660.1

12. 3-oxoacyl-[acyl-carrier-protein] reductase (n-C16:0), EC 2.3.1.86
   3-Oxohexadecanoyl-[acyl-carrier protein] + H+ + NADPH <=> R-3-hydroxypalmitoyl-[acyl-carrier protein] + NADP+  (cytosol)
   Genes: WP_034086894.1 or WP_034091282.1 or WP_034092071.1

13. 3-hydroxyacyl-[acyl-carrier-protein] dehydratase (n-C16:0), EC 4.2.1.59
   R-3-hydroxypalmitoyl-[acyl-carrier protein] => H2O + Trans-Hexadec-2-enoyl-[acyl-carrier protein]  (cytosol)

14. Enoyl-[acyl-carrier-protein] reductase (NADH) (n-C16:0), EC 1.3.1.9
   H+ + NADH + Trans-Hexadec-2-enoyl-[acyl-carrier protein] => NAD+ + Palmitoyl-ACP (n-C16:0ACP)  (cytosol)
   Genes: WP_034091343.1

15. 3-oxoacyl-[acyl-carrier-protein] synthase (n-C18:0), EC 2.3.1.41
   H+ + Malonyl-[acyl-carrier protein] + Palmitoyl-ACP (n-C16:0ACP) => 3-Oxooctadecanoyl-[acyl-carrier protein] + Acyl carrier protein + CO2  (cytosol)
   Genes: WP_034088122.1 or WP_034089708.1 or WP_034091572.1 or WP_042438018.1 or WP_042438655.1 or WP_042438660.1

16. 3-oxoacyl-[acyl-carrier-protein] reductase (n-C18:0), EC 1.1.1.100
   3-Oxooctadecanoyl-[acyl-carrier protein] + H+ + NADPH <=> (R)-3-Hydroxyoctadecanoyl-[acyl-carrier protein] + NADP+  (cytosol)
   Genes: WP_034086894.1 or WP_034091282.1 or WP_034092071.1

17. 3-hydroxyacyl-[acyl-carrier-protein] dehydratase (n-C18:0), EC 4.2.1.61
   (R)-3-Hydroxyoctadecanoyl-[acyl-carrier protein] => H2O + Trans-octadec-2-enoyl-[acyl-carrier protein]  (cytosol)

18. Enoyl-[acyl-carrier-protein] reductase (NADH) (n-C18:0), EC 1.3.1.9
   H+ + NADH + Trans-octadec-2-enoyl-[acyl-carrier protein] => NAD+ + Octadecanoyl-ACP (n-C18:0ACP)  (cytosol)
   Genes: WP_034091343.1

19. Acyl-[acyl-carrier-protein] synthetase  (n-C14:1), EC 6.2.1.20
   Acyl carrier protein + ATP + Tetradecenoate (n-C14:1) => AMP + Diphosphate + Cis-tetradec-7-enoyl-[acyl-carrier protein] (n-C14:1)  (cytosol)
   Genes: WP_034087876.1 or WP_034089299.1

20. 3-oxoacyl-[acyl-carrier-protein] synthase (n-C16:1), EC 2.3.1.41
   H+ + Malonyl-[acyl-carrier protein] + Cis-tetradec-7-enoyl-[acyl-carrier protein] (n-C14:1) => 3-oxo-cis-palm-9-eoyl-[acyl-carrier protein] + Acyl carrier protein + CO2  (cytosol)
   Genes: WP_034088122.1 or WP_034089708.1 or WP_034091572.1 or WP_042438655.1

21. 3-oxoacyl-[acyl-carrier-protein] reductase (n-C16:1), EC 1.1.1.100
   3-oxo-cis-palm-9-eoyl-[acyl-carrier protein] + H+ + NADPH => (R)-3-hydroxy-cis-palm-9-eoyl-[acyl-carrier protein] + NADP+  (cytosol)
   Genes: WP_034086894.1 or WP_034091282.1 or WP_034092071.1

22. 3-hydroxyacyl-[acyl-carrier-protein] dehydratase (n-C16:1), EC 4.2.1.61
   (R)-3-hydroxy-cis-palm-9-eoyl-[acyl-carrier protein] => H2O + Trans-3-cis-9-palmitoleoyl-[acyl-carrier protein]  (cytosol)

23. Enoyl-[acyl-carrier-protein] reductase (NADH) (n-C16:1), EC 1.3.1.9
   H+ + NADH + Trans-3-cis-9-palmitoleoyl-[acyl-carrier protein] => Cis-hexadec-9-enoyl-[acyl-carrier protein] (n-C16:1) + NAD+  (cytosol)
   Genes: WP_034091343.1

24. 3-oxoacyl-[acyl-carrier-protein] synthase (n-C18:1), EC 2.3.1.179
   H+ + Cis-hexadec-9-enoyl-[acyl-carrier protein] (n-C16:1) + Malonyl-[acyl-carrier protein] => 3-oxo-cis-vacc-11-enoyl-[acyl-carrier protein] + Acyl carrier protein + CO2  (cytosol)
   Genes: WP_034088122.1 or WP_034089708.1 or WP_034091572.1 or WP_042438018.1 or WP_042438655.1 or WP_042438660.1

25. 3-oxoacyl-[acyl-carrier-protein] reductase (n-C18:1), EC 1.1.1.100
   3-oxo-cis-vacc-11-enoyl-[acyl-carrier protein] + H+ + NADPH => (R)-3-hydroxy-cis-vacc-11-enoyl-[acyl-carrier protein] + NADP+  (cytosol)
   Genes: WP_034086894.1 or WP_034091282.1 or WP_034092071.1

26. 3-hydroxyacyl-[acyl-carrier-protein] dehydratase (n-C18:1), EC 4.2.1.61
   (R)-3-hydroxy-cis-vacc-11-enoyl-[acyl-carrier protein] => H2O + Trans-3-cis-11-vacceoyl-[acyl-carrier protein]  (cytosol)

27. Enoyl-[acyl-carrier-protein] reductase (NADH) (n-C18:1), EC 1.3.1.9
   H+ + NADH + Trans-3-cis-11-vacceoyl-[acyl-carrier protein] => NAD+ + Cis-octadec-11-enoyl-[acyl-carrier protein] (n-C18:1)  (cytosol)
   Genes: WP_034091343.1

28. Acyl-[acyl-carrier-protein] synthetase  (n-C16:0), EC 6.2.1.20
   Acyl carrier protein + ATP + Hexadecanoate (n-C16:0) => AMP + Palmitoyl-ACP (n-C16:0ACP) + Diphosphate  (cytosol)
   Genes: WP_034087876.1 or WP_034089299.1

29. Acyl-[acyl-carrier-protein] synthetase  (n-C16:1)
   Acyl carrier protein + ATP + Hexadecenoate (n-C16:1) => AMP + Cis-hexadec-9-enoyl-[acyl-carrier protein] (n-C16:1) + Diphosphate  (cytosol)
   Genes: WP_034087876.1 or WP_034089299.1

30. Acyl-[acyl-carrier-protein] synthetase  (n-C18:1)
   Acyl carrier protein + ATP + Octadecenoate (n-C18:1) => AMP + Cis-octadec-11-enoyl-[acyl-carrier protein] (n-C18:1) + Diphosphate  (cytosol)
   Genes: WP_034087876.1 or WP_034089299.1

31. Acyl-[acyl-carrier-protein] synthetase  (n-C18:0), EC 6.2.1.20
   Acyl carrier protein + ATP + Octadecanoate (n-C18:0) => AMP + Octadecanoyl-ACP (n-C18:0ACP) + Diphosphate  (cytosol)
   Genes: WP_034087876.1 or WP_034089299.1

32. Acyl-[acyl-carrier-protein] synthetase  (n-C12:0), EC 6.2.1.
   Acyl carrier protein + ATP + Dodecanoate (n-C12:0) => AMP + Dodecanoyl-ACP (n-C12:0ACP) + Diphosphate  (cytosol)
   Genes: WP_034087876.1 or WP_034089299.1

33. 3-oxoacyl-[acyl-carrier-protein] synthase (n-C14:0), EC 2.3.1.86
   Dodecanoyl-ACP (n-C12:0ACP) + H+ + Malonyl-[acyl-carrier protein] => 3-Oxotetradecanoyl-[acyl-carrier protein] + Acyl carrier protein + CO2  (cytosol)
   Genes: WP_034088122.1 or WP_034089708.1 or WP_034091572.1 or WP_042438018.1 or WP_042438655.1 or WP_042438660.1

34. 3-oxoacyl-[acyl-carrier-protein] reductase (n-C14:0), EC 2.3.1.86
   3-Oxotetradecanoyl-[acyl-carrier protein] + H+ + NADPH <=> (R)-3-Hydroxytetradecanoyl-[acyl-carrier protein] + NADP+  (cytosol)
   Genes: WP_034086894.1 or WP_034091282.1 or WP_034092071.1

35. Acyl-[acyl-carrier-protein] synthetase  (n-C10:0), EC 6.2.1.20
   Acyl carrier protein + ATP + Decanoate (n-C10:0) => AMP + Decanoyl-ACP (n-C10:0ACP) + Diphosphate  (cytosol)
   Genes: WP_034087876.1 or WP_034089299.1

36. 3-oxoacyl-[acyl-carrier-protein] synthase (n-C12:0), EC 2.3.1.86
   Decanoyl-ACP (n-C10:0ACP) + H+ + Malonyl-[acyl-carrier protein] => 3-Oxododecanoyl-[acyl-carrier protein] + Acyl carrier protein + CO2  (cytosol)
   Genes: WP_034088122.1 or WP_034089708.1 or WP_034091572.1 or WP_042438018.1 or WP_042438655.1 or WP_042438660.1

37. 3-oxoacyl-[acyl-carrier-protein] reductase (n-C12:0), EC 2.3.1.86
   3-Oxododecanoyl-[acyl-carrier protein] + H+ + NADPH <=> (R)-3-Hydroxydodecanoyl-[acyl-carrier protein] + NADP+  (cytosol)
   Genes: WP_034086894.1 or WP_034091282.1 or WP_034092071.1

38. Acyl-[acyl-carrier-protein] synthetase  (n-C8:0), EC 6.2.1.
   Acyl carrier protein + ATP + Octanoate (n-C8:0) => AMP + Octanoyl-ACP (n-C8:0ACP) + Diphosphate  (cytosol)
   Genes: WP_034087876.1 or WP_034089299.1

39. 3-oxoacyl-[acyl-carrier-protein] synthase (n-C10:0), EC 2.3.1.86
   H+ + Malonyl-[acyl-carrier protein] + Octanoyl-ACP (n-C8:0ACP) => 3-Oxodecanoyl-[acyl-carrier protein] + Acyl carrier protein + CO2  (cytosol)
   Genes: WP_034088122.1 or WP_034089708.1 or WP_034091572.1 or WP_042438018.1 or WP_042438655.1 or WP_042438660.1

40. 3-oxoacyl-[acyl-carrier-protein] reductase (n-C10:0), EC 2.3.1.86
   3-Oxodecanoyl-[acyl-carrier protein] + H+ + NADPH <=> (R)-3-Hydroxydecanoyl-[acyl-carrier protein] + NADP+  (cytosol)
   Genes: WP_034086894.1 or WP_034091282.1 or WP_034092071.1

41. 3-hydroxyacyl-[acyl-carrier-protein] dehydratase (n-C10:0), EC 4.2.1.59
   (R)-3-Hydroxydecanoyl-[acyl-carrier protein] => H2O + Trans-Dec-2-enoyl-[acyl-carrier protein]  (cytosol)

42. Enoyl-[acyl-carrier-protein] reductase (NADH) (n-C10:0), EC 2.3.1.-
   H+ + NADH + Trans-Dec-2-enoyl-[acyl-carrier protein] => Decanoyl-ACP (n-C10:0ACP) + NAD+  (cytosol)
   Genes: WP_034091343.1

43. Trans-2-decenoyl-ACP isomerase
   Trans-Dec-2-enoyl-[acyl-carrier protein] <=> Cis-dec-3-enoyl-[acyl-carrier protein] (n-C10:1)  (cytosol)

44. 3-oxoacyl-[acyl-carrier-protein] synthase (n-C12:1), EC 2.3.1.41
   Cis-dec-3-enoyl-[acyl-carrier protein] (n-C10:1) + H+ + Malonyl-[acyl-carrier protein] => 3-oxo-cis-dodec-5-enoyl-[acyl-carrier protein] + Acyl carrier protein + CO2  (cytosol)
   Genes: WP_034088122.1 or WP_034089708.1 or WP_034091572.1 or WP_042438655.1

45. 3-oxoacyl-[acyl-carrier-protein] reductase (n-C12:1), EC 1.1.1.100
   3-oxo-cis-dodec-5-enoyl-[acyl-carrier protein] + H+ + NADPH => (R)-3-hydroxy-cis-dodec-5-enoyl-[acyl-carrier protein] + NADP+  (cytosol)
   Genes: WP_034086894.1 or WP_034091282.1 or WP_034092071.1

46. 3-hydroxyacyl-[acyl-carrier-protein] dehydratase (n-C12:1), EC 4.2.1.61
   (R)-3-hydroxy-cis-dodec-5-enoyl-[acyl-carrier protein] => H2O + Trans-3-cis-5-dodecenoyl-[acyl-carrier protein]  (cytosol)

47. Enoyl-[acyl-carrier-protein] reductase (NADH) (n-C12:1), EC 1.3.1.9
   H+ + NADH + Trans-3-cis-5-dodecenoyl-[acyl-carrier protein] => Cis-dodec-5-enoyl-[acyl-carrier protein] (n-C12:1) + NAD+  (cytosol)
   Genes: WP_034091343.1

48. 3-oxoacyl-[acyl-carrier-protein] synthase (n-C14:1), EC 2.3.1.41
   Cis-dodec-5-enoyl-[acyl-carrier protein] (n-C12:1) + H+ + Malonyl-[acyl-carrier protein] => 3-oxo-cis-myristol-7-eoyl-[acyl-carrier protein] + Acyl carrier protein + CO2  (cytosol)
   Genes: WP_034088122.1 or WP_034089708.1 or WP_034091572.1 or WP_042438655.1

49. 3-oxoacyl-[acyl-carrier-protein] reductase (n-C14:1), EC 1.1.1.100
   3-oxo-cis-myristol-7-eoyl-[acyl-carrier protein] + H+ + NADPH => (R)-3-hydroxy-cis-myristol-7-eoyl-[acyl-carrier protein] + NADP+  (cytosol)
   Genes: WP_034086894.1 or WP_034091282.1 or WP_034092071.1

50. 3-hydroxyacyl-[acyl-carrier-protein] dehydratase (n-C14:1), EC 4.2.1.61
   (R)-3-hydroxy-cis-myristol-7-eoyl-[acyl-carrier protein] => H2O + Trans-3-cis-7-myristoleoyl-[acyl-carrier protein]  (cytosol)

51. Enoyl-[acyl-carrier-protein] reductase (NADH) (n-C14:1), EC 1.3.1.9
   H+ + NADH + Trans-3-cis-7-myristoleoyl-[acyl-carrier protein] => NAD+ + Cis-tetradec-7-enoyl-[acyl-carrier protein] (n-C14:1)  (cytosol)
   Genes: WP_034091343.1

52. D-alanine-D-alanine ligase (reversible), EC 6.3.2.4
   2 D-Alanine + ATP <=> ADP + D-Alanyl-D-alanine + H+ + Phosphate  (cytosol)
   Genes: WP_034090106.1

53. UDP-N-acetylmuramoyl-L-alanyl-D-glutamyl-meso-2,6-diaminopimeloyl-D-alanyl-D-alanine synthetase, EC 6.3.2.10
   D-Alanyl-D-alanine + ATP + UDP-N-acetylmuramoyl-L-alanyl-D-gamma-glutamyl-meso-2,6-diaminopimelate => ADP + H+ + Phosphate + UDP-N-acetylmuramoyl-L-alanyl-D-glutamyl-meso-2,6-diaminopimeloyl-D-alanyl-D-alanine  (cytosol)
   Genes: WP_034087846.1

54. Phospho-N-acetylmuramoyl-pentapeptide-transferase (meso-2,6-diaminopimelate), EC 2.7.8.13
   Undecaprenyl phosphate + UDP-N-acetylmuramoyl-L-alanyl-D-glutamyl-meso-2,6-diaminopimeloyl-D-alanyl-D-alanine => Undecaprenyl-diphospho-N-acetylmuramoyl-L-alanyl-D-glutamyl-meso-2,6-diaminopimeloyl-D-alanyl-D-alanine + UMP  (cytosol)
   Genes: WP_034092688.1

55. UDP-N-acetylglucosamine-N-acetylmuramyl-(pentapeptide)pyrophosphoryl-undecaprenol N-acetylglucosamine transferase, EC 2.4.1.227
   UDP-N-acetyl-D-glucosamine + Undecaprenyl-diphospho-N-acetylmuramoyl-L-alanyl-D-glutamyl-meso-2,6-diaminopimeloyl-D-alanyl-D-alanine => H+ + Undecaprenyl-diphospho-N-acetylmuramoyl-(N-acetylglucosamine)-L-ala-D-glu-meso-2,6-diaminopimeloyl-D-ala-D-ala + UDP  (cytosol)
   Genes: WP_034087425.1 or WP_034087844.1

56. Fatty-acid-CoA ligase (decanoate transport via vectoral Co-A coupling)
   ATP [cytosol] + CoA [cytosol] + Decanoate (n-C10:0) [periplasm] + H+ [periplasm] => AMP [cytosol] + Decanoyl-CoA (n-C10:0CoA) [cytosol] + H+ [cytosol] + Diphosphate [cytosol]
   Genes: WP_034088946.1 or WP_034089504.1 or WP_034091082.1 or WP_034091852.1 or WP_042437124.1 or WP_042438662.1

57. Fatty-acid-CoA thioesterase (decanoate), EC 3.1.2.2
   Decanoyl-CoA (n-C10:0CoA) + H2O => CoA + Decanoate (n-C10:0) + H+  (cytosol)
   Genes: WP_034090969.1

58. Fatty-acid-CoA ligase (dodecanoate transport via vectoral Co-A coupling)
   ATP [cytosol] + CoA [cytosol] + Dodecanoate (n-C12:0) [periplasm] + H+ [periplasm] => AMP [cytosol] + Dodecanoyl-CoA (n-C12:0CoA) [cytosol] + H+ [cytosol] + Diphosphate [cytosol]
   Genes: WP_034088946.1 or WP_034089504.1 or WP_034091082.1 or WP_034091852.1 or WP_042437124.1 or WP_042438662.1

59. Fatty-acid-CoA thioesterase (dodecanoate), EC 3.1.2.2
   Dodecanoyl-CoA (n-C12:0CoA) + H2O => CoA + Dodecanoate (n-C12:0) + H+  (cytosol)
   Genes: WP_034090969.1

60. Fatty-acid-CoA ligase (tetradecanoate transport via vectoral Co-A coupling)
   ATP [cytosol] + CoA [cytosol] + H+ [periplasm] + Tetradecanoate (n-C14:0) [periplasm] => AMP [cytosol] + H+ [cytosol] + Diphosphate [cytosol] + Tetradecanoyl-CoA (n-C14:0CoA) [cytosol]
   Genes: WP_034088946.1 or WP_034089504.1 or WP_034091082.1 or WP_034091852.1 or WP_042437124.1 or WP_042438662.1

61. Fatty-acid-CoA thioesterase (tetradecanoate), EC 3.1.2.2
   H2O + Tetradecanoyl-CoA (n-C14:0CoA) => CoA + H+ + Tetradecanoate (n-C14:0)  (cytosol)
   Genes: WP_034090969.1

62. Fatty-acid-CoA ligase (tetradecenoate transport via vectoral Co-A coupling)
   ATP [cytosol] + CoA [cytosol] + H+ [periplasm] + Tetradecenoate (n-C14:1) [periplasm] => AMP [cytosol] + H+ [cytosol] + Diphosphate [cytosol] + Tetradecenoyl-CoA (n-C14:1CoA) [cytosol]
   Genes: WP_034088946.1 or WP_034089504.1 or WP_034091082.1 or WP_034091852.1 or WP_042437124.1 or WP_042438662.1

63. Fatty-acid-CoA thioesterase (tetradecenoate)
   H2O + Tetradecenoyl-CoA (n-C14:1CoA) => CoA + H+ + Tetradecenoate (n-C14:1)  (cytosol)
   Genes: WP_034090969.1

64. Fatty-acid-CoA ligase (hexadecanoate transport via vectoral Co-A coupling)
   ATP [cytosol] + CoA [cytosol] + H+ [periplasm] + Hexadecanoate (n-C16:0) [periplasm] => AMP [cytosol] + H+ [cytosol] + Palmitoyl-CoA (n-C16:0CoA) [cytosol] + Diphosphate [cytosol]
   Genes: WP_034088946.1 or WP_034089504.1 or WP_034091082.1 or WP_034091852.1 or WP_042437124.1 or WP_042438662.1

65. Fatty-acid-CoA thioesterase (hexadecanoate), EC 3.1.2.22
   H2O + Palmitoyl-CoA (n-C16:0CoA) => CoA + H+ + Hexadecanoate (n-C16:0)  (cytosol)
   Genes: WP_034090969.1

66. Fatty-acid-CoA ligase (hexadecenoate transport via vectoral Co-A coupling)
   ATP [cytosol] + CoA [cytosol] + H+ [periplasm] + Hexadecenoate (n-C16:1) [periplasm] => AMP [cytosol] + H+ [cytosol] + Hexadecenoyl-CoA (n-C16:1CoA) [cytosol] + Diphosphate [cytosol]
   Genes: WP_034088946.1 or WP_034089504.1 or WP_034091082.1 or WP_034091852.1 or WP_042437124.1 or WP_042438662.1

67. Fatty-acid-CoA thioesterase (hexadecenoate)
   H2O + Hexadecenoyl-CoA (n-C16:1CoA) => CoA + H+ + Hexadecenoate (n-C16:1)  (cytosol)
   Genes: WP_034090969.1

68. Fatty-acid-CoA ligase (octadecanoate transport via vectoral Co-A coupling)
   ATP [cytosol] + CoA [cytosol] + H+ [periplasm] + Octadecanoate (n-C18:0) [periplasm] => AMP [cytosol] + H+ [cytosol] + Diphosphate [cytosol] + Stearoyl-CoA (n-C18:0CoA) [cytosol]
   Genes: WP_034088946.1 or WP_034089504.1 or WP_034091082.1 or WP_034091852.1 or WP_042437124.1 or WP_042438662.1

69. Fatty-acid-CoA thioesterase (octadecanoate), EC 3.1.2.2
   H2O + Stearoyl-CoA (n-C18:0CoA) => CoA + H+ + Octadecanoate (n-C18:0)  (cytosol)
   Genes: WP_034090969.1

70. Fatty-acid-CoA ligase (octadecenoate transport via vectoral Co-A coupling)
   ATP [cytosol] + CoA [cytosol] + H+ [periplasm] + Octadecenoate (n-C18:1) [periplasm] => AMP [cytosol] + H+ [cytosol] + Octadecenoyl-CoA (n-C18:1CoA) [cytosol] + Diphosphate [cytosol]
   Genes: WP_034088946.1 or WP_034089504.1 or WP_034091082.1 or WP_034091852.1 or WP_042437124.1 or WP_042438662.1

71. Fatty-acid-CoA thioesterase (octadecenoate)
   H2O + Octadecenoyl-CoA (n-C18:1CoA) => CoA + H+ + Octadecenoate (n-C18:1)  (cytosol)
   Genes: WP_034090969.1

72. Fatty-acid-CoA ligase (hexanoate transport via vectoral Co-A coupling)
   ATP [cytosol] + CoA [cytosol] + H+ [periplasm] + Hexanoate (n-C6:0) [periplasm] => AMP [cytosol] + H+ [cytosol] + Hexanoyl-CoA (n-C6:0CoA) [cytosol] + Diphosphate [cytosol]
   Genes: WP_034088946.1 or WP_034089504.1 or WP_034091082.1 or WP_034091852.1 or WP_042437124.1 or WP_042438662.1

73. Fatty-acid-CoA thioesterase (hexanoate)
   H2O + Hexanoyl-CoA (n-C6:0CoA) => CoA + H+ + Hexanoate (n-C6:0)  (cytosol)
   Genes: WP_034090969.1

74. Fatty-acid-CoA ligase (octanoate transport via vectoral Co-A coupling)
   ATP [cytosol] + CoA [cytosol] + H+ [periplasm] + Octanoate (n-C8:0) [periplasm] => AMP [cytosol] + H+ [cytosol] + Octanoyl-CoA (n-C8:0CoA) [cytosol] + Diphosphate [cytosol]
   Genes: WP_034088946.1 or WP_034089504.1 or WP_034091082.1 or WP_034091852.1 or WP_042437124.1 or WP_042438662.1

75. Fatty-acid-CoA thioesterase (octanoate)
   H2O + Octanoyl-CoA (n-C8:0CoA) => CoA + H+ + Octanoate (n-C8:0)  (cytosol)
   Genes: WP_034090969.1

76. Glucosamine-1-phosphate N-acetyltransferase, EC 2.3.1.157
   Acetyl-CoA + D-Glucosamine 1-phosphate => N-Acetyl-D-glucosamine 1-phosphate + CoA + H+  (cytosol)
   Genes: WP_034087954.1 or WP_034089751.1

77. UDP-N-acetylglucosamine diphosphorylase, EC 2.7.7.23
   N-Acetyl-D-glucosamine 1-phosphate + H+ + UTP => Diphosphate + UDP-N-acetyl-D-glucosamine  (cytosol)
   Genes: WP_034087954.1 or WP_034089751.1

78. UDP-N-acetylglucosamine 1-carboxyvinyltransferase, EC 2.5.1.7
   Phosphoenolpyruvate + UDP-N-acetyl-D-glucosamine => Phosphate + UDP-N-acetyl-3-O-(1-carboxyvinyl)-D-glucosamine  (cytosol)
   Genes: WP_034087953.1 or WP_034088506.1 or WP_034093033.1

79. UDP-N-acetylenolpyruvoylglucosamine reductase, EC 1.3.1.98
   H+ + NADPH + UDP-N-acetyl-3-O-(1-carboxyvinyl)-D-glucosamine => NADP+ + UDP-N-acetylmuramate  (cytosol)
   Genes: WP_034089789.1 or WP_042441048.1

80. UDP-N-acetylmuramoyl-L-alanine synthetase, EC 6.3.2.8
   L-Alanine + ATP + UDP-N-acetylmuramate => ADP + H+ + Phosphate + UDP-N-acetylmuramoyl-L-alanine  (cytosol)
   Genes: WP_081982674.1

81. UDP-N-acetylmuramoyl-L-alanyl-D-glutamate synthetase, EC 6.3.2.9
   ATP + D-Glutamate + UDP-N-acetylmuramoyl-L-alanine => ADP + H+ + Phosphate + UDP-N-acetylmuramoyl-L-alanyl-D-glutamate  (cytosol)
   Genes: WP_034087845.1

82. UDP-N-acetylmuramoyl-L-alanyl-D-glutamyl-meso-2,6-diaminopimelate synthetase, EC 6.3.2.13
   Meso-2,6-Diaminoheptanedioate + ATP + UDP-N-acetylmuramoyl-L-alanyl-D-glutamate => ADP + H+ + Phosphate + UDP-N-acetylmuramoyl-L-alanyl-D-gamma-glutamyl-meso-2,6-diaminopimelate  (cytosol)
   Genes: WP_034087360.1 or WP_081982202.1

83. UTP-glucose-1-phosphate uridylyltransferase (irreversible), EC 2.7.7.9
   D-Glucose 1-phosphate + H+ + UTP => Diphosphate + UDPglucose  (cytosol)
   Genes: WP_034089991.1 or WP_042439960.1

84. UDPglucose 6-dehydrogenase, EC 1.1.1.22
   H2O + 2 NAD+ + UDPglucose => 3 H+ + 2 NADH + UDP-D-glucuronate  (cytosol)
   Genes: WP_034088277.1 or WP_034090993.1 or WP_081983366.1

85. Glutamine-fructose-6-phosphate transaminase, EC 2.6.1.16
   D-Fructose 6-phosphate + L-Glutamine => D-Glucosamine 6-phosphate + L-Glutamate  (cytosol)
   Genes: WP_034087334.1 or WP_034087383.1 or WP_034089911.1

86. Phosphoglucosamine mutase, EC 5.4.2.10
   D-Glucosamine 1-phosphate <=> D-Glucosamine 6-phosphate  (cytosol)
   Genes: WP_034094542.1

87. Glutamate racemase, EC 5.1.1.3
   D-Glutamate <=> L-Glutamate  (cytosol)
   Genes: WP_034091336.1

88. Mannose-1-phosphate guanylyltransferase (GDP), EC 2.7.7.22
   GDP + H+ + D-Mannose 1-phosphate => GDP-D-mannose + Phosphate  (cytosol)
   Genes: WP_042440382.1

89. GDP-mannose mannosyl hydrolase
   GDP-D-mannose + H2O => GDP + H+ + D-Mannose  (cytosol)

90. Myo-inositol 1-phosphatase, EC 3.1.3.25
   H2O + 1D-myo-Inositol 1-phosphate => Myo-Inositol + Phosphate  (cytosol)
   Genes: WP_034088602.1 or WP_034092022.1 or WP_034093948.1

91. Murein polymerizing transglycosylase
   2 Undecaprenyl-diphospho-N-acetylmuramoyl-(N-acetylglucosamine)-L-ala-D-glu-meso-2,6-diaminopimeloyl-D-ala-D-ala => 2 H+ + Two linked disacharide pentapeptide murein units (uncrosslinked, middle of chain) + 2 Undecaprenyl diphosphate  (extracellular space)
   Genes: WP_034089572.1

92. Murein crosslinking transpeptidase 1A:(A2pm->D-ala) (periplasm)
   Two linked disacharide pentapeptide murein units (uncrosslinked, middle of chain) => D-Alanine + Two disacharide linked murein units, pentapeptide crosslinked tetrapeptide (A2pm->D-ala) (middle of chain)  (extracellular space)
   Genes: WP_034089572.1

93. Murein crosslinking transpeptidase 1B:(A2pm->A2pm) (periplasm)
   Two linked disacharide pentapeptide murein units (uncrosslinked, middle of chain) => D-Alanyl-D-alanine + Two disacharide linked murein units, pentapeptide corsslinked tripeptide (A2pm->A2pm) (middle of chain)  (extracellular space)
   Genes: WP_034089572.1

94. Murein polymerizing transglycosylase 2 (three linked units)
   Two linked disacharide pentapeptide murein units (uncrosslinked, middle of chain) + Undecaprenyl-diphospho-N-acetylmuramoyl-(N-acetylglucosamine)-L-ala-D-glu-meso-2,6-diaminopimeloyl-D-ala-D-ala => H+ + Three linked disacharide pentapeptide murein units (uncrosslinked, middle of chain) + Undecaprenyl diphosphate  (extracellular space)
   Genes: WP_034089572.1

95. Murein crosslinking transpeptidase 1A:(A2pm->D-ala) (periplasm)
   Three linked disacharide pentapeptide murein units (uncrosslinked, middle of chain) => 2 D-Alanine + Three disacharide linked murein units (pentapeptide crosslinked tetrapeptide (A2pm->D-ala) tetrapeptide corsslinked tetrapeptide (A2pm->D-ala)) (middle of chain)  (extracellular space)
   Genes: WP_034089572.1

96. Undecaprenyl-diphosphatase (periplasm)
   H2O + Undecaprenyl diphosphate => H+ + Phosphate + Undecaprenyl phosphate  (extracellular space)
   Genes: WP_034089187.1

97. DTDP-4-dehydrorhamnose reductase, EC 1.1.1.133
   DTDP-4-dehydro-6-deoxy-L-mannose + H+ + NADPH => DTDP-L-rhamnose + NADP+  (cytosol)
   Genes: WP_034089994.1 or WP_034093711.1

98. Undecaprenyl-diphosphatase
   H2O + Undecaprenyl diphosphate => H+ + Phosphate + Undecaprenyl phosphate  (cytosol)
   Genes: WP_034089187.1

Genes: WP_034086894.1, WP_034091282.1, WP_034092071.1, WP_034088122.1, WP_034089708.1, WP_034091572.1, WP_042438018.1, WP_042438655.1, WP_042438660.1, WP_034087876.1, WP_034089299.1, WP_034090106.1, WP_034091343.1, WP_034090969.1, WP_034088946.1, WP_034089504.1, WP_034091082.1, WP_034091852.1, WP_042437124.1, WP_042438662.1, WP_034087954.1, WP_034089751.1, WP_034089991.1, WP_042439960.1, WP_034087334.1, WP_034087383.1, WP_034089911.1, WP_034091336.1, WP_042440382.1, WP_034089572.1, WP_034088602.1, WP_034092022.1, WP_034093948.1, WP_034092688.1, WP_034094542.1, WP_034089994.1, WP_034093711.1, WP_034087360.1, WP_081982202.1, WP_034087953.1, WP_034088506.1, WP_034093033.1, WP_034087425.1, WP_034087844.1, WP_034087845.1, WP_081982674.1, WP_034089789.1, WP_042441048.1, WP_034089187.1, WP_034088277.1, WP_034090993.1, WP_081983366.1, WP_034087846.1